Coenzyme metabolism > tetrahydrofolate metabolism > pterin biosynthesis > GTP-cyclohydrolase (GCH1)
Brachypodium distachyon, MapMan bin assignment (PLAZA 5.0)

Identifier: 7.5.2.1
Parent bin: Coenzyme metabolism > tetrahydrofolate metabolism > pterin biosynthesis

Genes assigned to this bin (1):
- LOC100827737 (GTP cyclohydrolase 1)
